EMBL GEMs Micromonospora coxensis DSM 45161: Membrane Metabolism
Organism: Micromonospora coxensis DSM 45161
9 reactions and 4 genes.
The model file names no subsystems; reactions are grouped by the subsystem or pathway that their identifiers have in BiGG, VMH, KEGG or MetaCyc, so a group may be only a fragment of its pathway.

- 3 H+ + (S)-Methylmalonyl-CoA + 2 NADPH + Arachidic acid => CO2 + CoA + H2O + 2 NADP+ + Methyl behenic acid in the cytosol. FASm220, encoded by WP_088979065.1.
- 3 H+ + (S)-Methylmalonyl-CoA + 2 NADPH + Methyl behenic acid => CO2 + CoA + H2O + 2 NADP+ + Dimethyl lignoceric acid in the cytosol. FASm240, encoded by WP_088979065.1.
- 3 H+ + (S)-Methylmalonyl-CoA + 2 NADPH + Dimethyl lignoceric acid => CO2 + CoA + H2O + 2 NADP+ + Tri-methyl hexacosanoate in the cytosol. FASm260, encoded by WP_088979065.1.
- 3 H+ + (S)-Methylmalonyl-CoA + 2 NADPH + Tri-methyl hexacosanoate => CO2 + CoA + H2O + 2 NADP+ + Tetra-methyl octacosanoate in the cytosol. FASm280, encoded by WP_088979065.1.
- 2 H+ + 2 Tetra-methyl octacosanoate + Phthiocerol A => 2 H2O + Phthiocerol dimycocerosate A (Mtb) in the cytosol. PDIMAS, no gene assigned.
- 14 H+ + 2 Malonyl-CoA + 2 (S)-Methylmalonyl-CoA + 10 NADPH + Eicosanoyl-ACP (n-C20:0) => 2 CO2 + 4 CoA + 5 H2O + 10 NADP+ + Phthiocerol precursor bound ACP in the cytosol. PREPTHS, encoded by WP_088978629.1 and WP_088978821.1 and WP_088979065.1.
- H2O + Phthiocerol precursor bound ACP => Acyl carrier protein + H+ + Phthiocerol precursor in the cytosol. PREPHACPH, encoded by WP_088978814.1.
- H+ + Phthiocerol precursor => CO2 + Phthiodolone in the cytosol. PHTHDLS, no gene assigned.
- S-Adenosyl-L-methionine + NADPH + Phthiodolone => S-Adenosyl-L-homocysteine + NADP+ + Phthiocerol A in the cytosol. PHTHS, no gene assigned.

Genes: WP_088979065.1, WP_088978814.1, WP_088978629.1, WP_088978821.1